TRNA-queuosine biosynthesis in Thiomonas bhubaneswarensis

Class: tRNA modification. Proteins placed by automatic annotation (unreviewed entries).

Member: preQ1 synthase (EC 1.7.1.13). Genes: queF (Ga0061069_10421, A0A0K6HZ39)
  7-aminomethyl-7-carbaguanine + 2 NADP(+) = 7-cyano-7-carbaguanine + 2 NADPH + 3 H(+) [RHEA:13409]
Member: tRNA-guanosine(34) preQ1 transglycosylase (EC 2.4.2.29). Genes: tgt (Ga0061069_103172, A0A0K6HXM9)
  7-aminomethyl-7-carbaguanine + guanosine(34) in tRNA = 7-aminomethyl-7-carbaguanosine(34) in tRNA + guanine [RHEA:24104]
Member: S-adenosylmethionine:tRNA ribosyltransferase-isomerase (EC 2.4.99.17). Genes: queA (Ga0061069_103166, A0A0K6HXI5)
  7-aminomethyl-7-carbaguanosine(34) in tRNA + S-adenosyl-L-methionine = epoxyqueuosine(34) in tRNA + adenine + L-methionine + 2 H(+) [RHEA:32155]
Member: epoxyqueuosine reductase (EC 1.17.99.6). Genes: queG (Ga0061069_11078, A0A0K6I9C3)
  epoxyqueuosine(34) in tRNA + AH2 = queuosine(34) in tRNA + A + H2O [RHEA:32159]
